Organism: Halopiger xanaduensis SH-6, genome GCF_000217715.1 (Euryarchaeota); 4 of 9 orthologous groups of one pathway present.

- SecY, Preprotein translocase subunit SecY (COG0201): HALXA_RS01555 (WP_013878545.1, 487 aa)
- Srp, Signal recognition particle GTPase Srp/Ffh (COG0541): HALXA_RS03190 (WP_013878866.1, 464 aa)
- FtsY, Signal recognition particle GTPase FtsY (COG0552): HALXA_RS03030 (WP_013878831.1, 494 aa)
- Oxa1, Archaeal membrane insertase Oxa1/YidC (COG1422): HALXA_RS01195 (WP_013878468.1, 315 aa), HALXA_RS03210 (WP_013878870.1, 293 aa)
Not found in this genome: SecA (COG0653), SecB (COG1952), SecE (COG0690), SecG (COG1314), YidC (COG0706)

Pathway or system: Sec pathway.
